L-serine biosynthesis in Microvirga lotononidis

Class: Amino-acid biosynthesis. Proteins placed by automatic annotation (unreviewed entries).

Sub-pathway: L-serine from 3-phospho-D-glycerate
Step 1 of 3: phosphoglycerate dehydrogenase (EC 1.1.1.95); 2-oxoglutarate reductase (EC 1.1.1.399). Genes: MicloDRAFT_00039690 (I4YTW2), MicloDRAFT_00047110 (I4YVZ1)
  (2R)-3-phosphoglycerate + NAD(+) = 3-phosphooxypyruvate + NADH + H(+) [RHEA:12641]
  (R)-2-hydroxyglutarate + NAD(+) = 2-oxoglutarate + NADH + H(+) [RHEA:49612]
Step 2 of 3: phosphoserine transaminase (EC 2.6.1.52). Genes: MicloDRAFT_00039680 (I4YTW1)
  O-phospho-L-serine + 2-oxoglutarate = 3-phosphooxypyruvate + L-glutamate [RHEA:14329]
  4-(phosphooxy)-L-threonine + 2-oxoglutarate = (R)-3-hydroxy-2-oxo-4-phosphooxybutanoate + L-glutamate [RHEA:16573]
Step 3 of 3: phosphoserine phosphatase (EC 3.1.3.3). Genes: MicloDRAFT_00046220 (I4YVQ3)
  O-phospho-L-serine + H2O = L-serine + phosphate [RHEA:21208]
  O-phospho-D-serine + H2O = D-serine + phosphate [RHEA:24873]
